Organism: Sphaerotilus hippei. Proteins placed by automatic annotation (unreviewed entries).

Sub-pathway: UDP from UMP (UMPK route)
Step 1 of 1: UMP kinase (EC 2.7.4.22). Genes: pyrH (C7444_102127, A0A318H9B3)
  UMP + ATP = UDP + ADP [RHEA:24400]

Sub-pathway: CTP from UDP
Step 2 of 2: CTP synthase (glutamine hydrolyzing) (EC 6.3.4.2). Genes: pyrG (C7444_107133, A0A318HBE1)
  UTP + L-glutamine + ATP + H2O = CTP + L-glutamate + ADP + phosphate + 2 H(+) [RHEA:26426]
  UTP + NH4(+) + ATP = CTP + ADP + phosphate + 2 H(+) [RHEA:16597]
  L-glutamine + H2O = L-glutamate + NH4(+) [RHEA:15889]

Pathway: CTP biosynthesis via de novo pathway (pyrimidine metabolism) in Sphaerotilus hippei.
